Protein modification > phosphorylation > TKL protein kinase superfamily > protein kinase (PERK-related)
Dioscorea dumetorum, MapMan bin assignment (PLAZA 5.0)

Identifier: 18.4.1.32
Parent bin: Protein modification > phosphorylation > TKL protein kinase superfamily

Genes assigned to this bin (5):
DDU521G0053, DDU407G0277, DDU880G0018, DDU662G0023, DDU314G0473
